RNA degradation - Chlamydia trachomatis A2497
KEGG pathway cra03018
Organism: Chlamydia trachomatis A2497 (Prokaryotes > Bacteria > Chlamydiota > Chlamydia)
Derived from the reference map by orthology, which does not show that the pathway is active here.
Class: Genetic Information Processing > Folding, sorting and degradation

The correct processing, quality control and turnover of cellular RNA molecules are critical to many aspects in the expression of genetic information. In eukaryotes, two major pathways of mRNA decay exist and both pathways are initiated by poly(A) shortening of the mRNA. In the 5' to 3' pathway, this is followed by decapping which then permits the 5' to 3' exonucleolytic degradation of transcripts. In the 3' to 5' pathway, the exosome, a large multisubunit complex, plays a key role. The exosome exists in archaeal cells, too. In bacteria, endoribonuclease E, a key enzyme involved in RNA decay and processing, organizes a protein complex called degradosome. RNase E or R interacts with the phosphate-dependent exoribonuclease polynucleotide phosphorylase, DEAD-box helicases, and additional factors in the RNA-degrading complex.

## Genes
  CTO_0637: Enolase [K01689; EC 4.2.1.11]
  CTO_1020: Polyribonucleotide nucleotidyltransferase [K00962; EC 2.7.7.8]
  CTO_0432: Exoribonuclease II [K12573; EC 3.1.13.1]
  CTO_0538: Transcription termination factor rho [K03628]
  CTO_0223: Pyrophosphate--fructose 6-phosphate 1-phosphotransferase [K00850; EC 2.7.1.11]
  CTO_0431: DnaK [K04043]
  CTO_0117: 60 kDa chaperonin GROEL [K04077; EC 5.6.1.7]
  CTO_0765: Poly(A) polymerase [K00970; EC 2.7.7.19]
  CTO_0445: Poly(A) polymerase [K00970; EC 2.7.7.19]
